AGORA2 Rubrobacter xylanophilus DSM 9941: Glutamate metabolism
Organism: Rubrobacter xylanophilus DSM 9941
8 reactions and 10 genes.

1. glutamate racemase (GLUR), EC 5.1.1.3
   D-Glutamate <=> L-glutamate  (cytosol)
   Genes: RXYL_RS08170
   MetaNetX MNXR31606

2. 4-aminobutyrate transaminase (ABTAr), EC 2.6.1.19
   4-Aminobutanoate + 2-Oxoglutarate <=> L-glutamate + Succinic semialdehyde  (cytosol)
   Genes: RXYL_RS14505
   MetaNetX MNXR30569

3. Glutamine Synthetase (GLNS), EC 6.3.1.2
   ATP + L-glutamate + Ammonium => ADP + L-glutamine + proton + hydrogenphosphate  (cytosol)
   Genes: RXYL_RS05725 or RXYL_RS12510
   Rhea 16172; KEGG R00253; MetaNetX MNXR100024

4. glutaminase (GLUN), EC 1.4.1.13, 1.4.7.1, 3.5.1.2, 3.5.1.38, 4.3.3.6, 6.3.4.2, 6.3.5.2, 6.3.5.4, 6.3.5.5
   L-glutamine + Water => L-glutamate + Ammonium  (cytosol)
   Genes: RXYL_RS13795
   Rhea 15892; KEGG R00256; MetaNetX MNXR100030

5. glutamate dehydrogenase (NAD) (GLUDxi), EC 1.4.1.4
   L-glutamate + Water + Nicotinamide adenine dinucleotide => 2-Oxoglutarate + proton + Nicotinamide adenine dinucleotide - reduced + Ammonium  (cytosol)
   Genes: RXYL_RS12600
   MetaNetX MNXR82979

6. L-Glutamate:NADP+ oxidoreductase (transaminating) (GLUOX), EC 1.4.1.13
   2 L-glutamate + Nicotinamide adenine dinucleotide phosphate <=> 2-Oxoglutarate + L-glutamine + proton + Nicotinamide adenine dinucleotide phosphate - reduced  (cytosol)
   Genes: (RXYL_RS01715 or RXYL_RS12515) and RXYL_RS01720
   MetaNetX MNXR31609

7. 1-pyrroline-5-carboxylate dehydrogenase (P5CD), EC 1.5.1.12
   1-Pyrroline-5-carboxylate + 2 Water + Nicotinamide adenine dinucleotide => L-glutamate + proton + Nicotinamide adenine dinucleotide - reduced  (cytosol)
   Genes: RXYL_RS14600
   MetaNetX MNXR69619

8. 1-pyrroline-5-carboxylate dehydrogenase (PUTA3), EC 1.5.1.12
   L-Glutamate 5-semialdehyde + Water + Nicotinamide adenine dinucleotide => L-glutamate + 2 proton + Nicotinamide adenine dinucleotide - reduced  (cytosol)
   Genes: RXYL_RS14600
   MetaNetX MNXR32297

Genes: RXYL_RS14505, RXYL_RS05725, RXYL_RS12510, RXYL_RS12600, RXYL_RS13795, RXYL_RS01715, RXYL_RS12515, RXYL_RS01720, RXYL_RS08170, RXYL_RS14600